Pathway: Selenocompound metabolism - Sulfonitrofixus jiaomeiensis
KEGG pathway sji00450
Organism: Sulfonitrofixus jiaomeiensis (Prokaryotes > Bacteria > Campylobacterota > Sulfonitrofixus)
Genes are placed on KEGG's reference pathway by orthology. The organism may not use every step.
Only part of this genome's gene assignments is listed here.
Class: Metabolism > Metabolism of other amino acids

[Reactions]
* Hydrogen selenide => Selenophosphoric acid. ATP + Hydrogen selenide + H2O <=> AMP + Selenophosphoric acid + Orthophosphate (R03595, EC 2.7.9.3). Catalysed by selenide, water dikinase: selD (WCY20_03915).
* Selenohomocysteine => L-Selenomethionine. Selenohomocysteine + 5-Methyltetrahydropteroyltri-L-glutamate <=> L-Selenomethionine + Tetrahydropteroyltri-L-glutamate (R09365, EC 2.1.1.13, 2.1.1.14). Catalysed by 5-methyltetrahydrofolate--homocysteine methyltransferase: metH (WCY20_12445); 5-methyltetrahydropteroyltriglutamate--homocysteine methyltransferase: metE (WCY20_08700).
* L-Selenomethionine => Selenomethionyl-tRNA(Met). ATP + L-Selenomethionine + tRNA(Met) <=> AMP + Diphosphate + Selenomethionyl-tRNA(Met) (R04773, EC 6.1.1.10). Catalysed by methionyl-tRNA synthetase: metG (WCY20_07415).
